Meiosis - yeast - Fusarium oxysporum
KEGG pathway fox04113
Organism: Fusarium oxysporum (Eukaryotes > Fungi > Ascomycetes > Sordariomycetes)
Genes are placed on KEGG's reference pathway by orthology. The organism may not use every step.
Class: Cellular Processes > Cell growth and death

Interactions and regulation (reference wiring, genes placed by orthology)
  D-Glucose is linked to FOXG_06321 [GNAI]/FOXG_09359 [GNAI]/FOXG_18384 [GNAI] (relation type not given).
  FOXG_06321 [GNAI]/FOXG_09359 [GNAI]/FOXG_18384 [GNAI] activates FOXG_00154 [adenylate cyclase].
  FOXG_08282 [KRAS] activates FOXG_00154 [adenylate cyclase].
  FOXG_01178 [HRAD1] binds FOXG_00420 [HRAD17].
  The complex of FOXG_10615 [MAD2] + FOXG_09116 [MAD1] inhibits the complex of FOXG_07784 [APC1] group (FOXG_07784 [APC1], FOXG_00343 [APC2], FOXG_09401 [APC3], FOXG_09461 [APC4], FOXG_03612 [APC5], FOXG_07802 [APC6], FOXG_02042 [APC8], FOXG_12749 [APC10], FOXG_11225 [APC11]) + FOXG_00978 [CDC20].
  FOXG_05144 [SWE1] inhibits FOXG_03267 [CDC28] group (FOXG_03267 [CDC28], FOXG_06534 [CDC28], FOXG_06733 [CDC28], FOXG_06842 [CDC28], FOXG_06877 [CDC28], FOXG_07291 [CDC28], FOXG_12313 [CDC28], FOXG_16133 [CDC28], FOXG_16169 [CDC28], FOXG_16211 [CDC28], FOXG_16245 [CDC28], FOXG_17471 [CDC28], FOXG_22418 [CDC28]) by phosphorylation.
  FOXG_09389 [ESP1] inhibits the complex of FOXG_02072 [SMC3] + FOXG_04230 [SMC1] + FOXG_03390 [REC8] + FOXG_01661 [STAG1_2] and FOXG_00512 [CDC14].
  FOXG_00512 [CDC14] indirectly activates FOXG_03267 [CDC28] group.
  FOXG_09389 [ESP1] inhibits the complex of FOXG_02072 [SMC3] + FOXG_04230 [SMC1] + FOXG_03390 [REC8] + FOXG_01661 [STAG1_2].
  FOXG_02166 [PKA]/FOXG_03067 [PKA] inhibits FOXG_00074 [RIM15] by phosphorylation.
  The complex of FOXG_07616 [PPP2R5] + FOXG_09468 [PPP2R1]/FOXG_08241 [PPP2C] indirectly activates FOXG_03390 [REC8].
  FOXG_06295 [CDC45] binds FOXG_02046 [MCM5] group (FOXG_02046 [MCM5], FOXG_01697 [MCM7], FOXG_00552 [MCM4], FOXG_10590 [MCM2], FOXG_04212 [MCM3], FOXG_10431 [MCM6]).
  FOXG_04073 [CDC7] activates FOXG_02046 [MCM5] group by phosphorylation.
  FOXG_00048 [ORC1] group (FOXG_00048 [ORC1], FOXG_07835 [ORC2], FOXG_00176 [ORC3], FOXG_08479 [ORC4], FOXG_13921 [ORC5]) binds FOXG_02046 [MCM5] group.

Genes
  FOXG_00154: adenylate cyclase [K01768; EC 4.6.1.1]
  FOXG_00034: BUB protein kinase [K02178; EC 2.7.11.1]
  FOXG_02046: minichromosome maintenance protein 5 [K02209; EC 5.6.2.3]
  FOXG_01697: minichromosome maintenance protein 7 (cell division control protein 47) [K02210; EC 5.6.2.3]
  FOXG_00552: minichromosome maintenance protein 4 (cell division control protein 54) [K02212; EC 5.6.2.3]
  FOXG_04073: CDC7 protein kinase [K02214; EC 2.7.11.1]
  FOXG_11222: CAMK/CAMKL/CHK1 protein kinase [K02216; EC 2.7.11.1]
  FOXG_09389: separase [K02365; EC 3.4.22.49]
  FOXG_10615: mitotic spindle assembly checkpoint protein MAD2 [K02537]
  FOXG_10590: minichromosome maintenance protein 2 [K02540; EC 5.6.2.3]
  FOXG_04212: minichromosome maintenance protein 3 [K02541; EC 5.6.2.3]
  FOXG_10431: minichromosome maintenance protein 6 [K02542; EC 5.6.2.3]
  FOXG_00048: origin recognition complex subunit 1 [K02603]
  FOXG_07835: origin recognition complex subunit 2 [K02604]
  FOXG_00176: origin recognition complex subunit 3 [K02605]
  FOXG_08479: origin recognition complex subunit 4 [K02606]
  FOXG_13921: hypothetical protein [K02607]
  FOXG_01178: cell cycle checkpoint protein [K02830; EC 3.1.11.2]
  FOXG_05144: wee\/wee-unclassified protein kinase [K03114; EC 2.7.11.1]
  FOXG_07784: anaphase-promoting complex subunit 1 [K03348]
  FOXG_00343: anaphase-promoting complex subunit 2 [K03349]
  FOXG_09401: anaphase-promoting complex subunit 3 [K03350]
  FOXG_09461: hypothetical protein [K03351]
  FOXG_03612: anaphase-promoting complex subunit 5 [K03352]
  FOXG_07802: anaphase-promoting complex subunit 6 [K03353]
  FOXG_02042: anaphase-promoting complex subunit 8 [K03355]
  FOXG_12749: anaphase-promoting complex subunit 10 [K03357]
  FOXG_11225: anaphase-promoting complex subunit 11 [K03358]
  FOXG_00978: cell division cycle 20, cofactor-APC complex [K03363]
  FOXG_09468: protein phosphatase 2 (formerly 2A), regulatory subunit A [K03456]
  FOXG_02166: hypothetical protein [K04345; EC 2.7.11.11]
  FOXG_03067: AGC/PKA protein kinase [K04345; EC 2.7.11.11]
  FOXG_08241: serine/threonine-protein phosphatase PP2A catalytic subunit [K04382; EC 3.1.3.16]
  FOXG_03267: CMGC\/CDK\/CDC2 protein kinase [K04563; EC 2.7.11.22]
  FOXG_06534: CMGC\/CDK\/CDC2 protein kinase [K04563; EC 2.7.11.22]
  FOXG_06733: CMGC\/CDK\/CDC2 protein kinase [K04563; EC 2.7.11.22]
  FOXG_06842: CMGC\/CDK\/CDC2 protein kinase [K04563; EC 2.7.11.22]
  FOXG_06877: CMGC\/CDK\/CDC2 protein kinase [K04563; EC 2.7.11.22]
  FOXG_07291: CMGC\/CDK\/CDC2 protein kinase [K04563; EC 2.7.11.22]
  FOXG_12313: CMGC\/CDK\/CDC2 protein kinase [K04563; EC 2.7.11.22]
  FOXG_16133: CMGC\/CDK\/CDC2 protein kinase [K04563; EC 2.7.11.22]
  FOXG_16169: CMGC\/CDK\/CDC2 protein kinase [K04563; EC 2.7.11.22]
  FOXG_16211: CMGC\/CDK\/CDC2 protein kinase [K04563; EC 2.7.11.22]
  FOXG_16245: CMGC\/CDK\/CDC2 protein kinase [K04563; EC 2.7.11.22]
  FOXG_17471: CMGC\/CDK\/CDC2 protein kinase [K04563; EC 2.7.11.22]
  FOXG_22418: CMGC\/CDK\/CDC2 protein kinase [K04563; EC 2.7.11.22]
  FOXG_06321: guanine nucleotide-binding protein subunit alpha, other [K04630]
  FOXG_09359: guanine nucleotide-binding protein subunit alpha [K04630]
  FOXG_18384: hypothetical protein [K04630]
  FOXG_00811: protein phosphatase [K06269; EC 3.1.3.16]
  FOXG_02183: serine/threonine-protein phosphatase PP1 [K06269; EC 3.1.3.16]
  FOXG_06295: cell division control protein 45 [K06628]
  FOXG_04230: structural maintenance-chromosome 1 [K06636]
  FOXG_00512: cell division cycle 14 [K06639; EC 3.1.3.16, 3.1.3.48]
  FOXG_00420: cell cycle checkpoint protein [K06662]
  FOXG_02072: structural maintenance-chromosome 3 (chondroitin sulfate proteoglycan 6) [K06669]
  FOXG_01661: cohesin complex subunit SA-1/2 [K06671]
  FOXG_09116: mitotic spindle assembly checkpoint protein MAD1 [K06679]
  FOXG_18412: FKBP12-rapamycin complex-associated protein [K07203; EC 2.7.11.1]
  FOXG_08282: Ras-like protein [K07827]
  FOXG_02808: hypothetical protein [K08139]
  FOXG_05884: hypothetical protein [K08139]
  FOXG_14382: hypothetical protein [K08139]
  FOXG_07650: hypothetical protein [K10878]
  FOXG_07616: serine/threonine protein phosphatase 2A [K11584]
  FOXG_05528: CAMK/CAMKL/AMPK protein kinase [K12761; EC 2.7.11.1]
  FOXG_00074: AGC protein kinase [K12767; EC 2.7.11.36]
  FOXG_03390: hypothetical protein [K12780]
